Organism: Aerococcus agrisoli. Proteins placed by automatic annotation (unreviewed entries).

Sub-pathway: AMP from IMP
Step 1 of 2: adenylosuccinate synthase (EC 6.3.4.4). Genes: purA (EF384_04855, A0A3N4GJ45)
  IMP + L-aspartate + GTP = N(6)-(1,2-dicarboxyethyl)-AMP + GDP + phosphate + 2 H(+) [RHEA:15753]
Step 2 of 2: adenylosuccinate lyase (EC 4.3.2.2). Genes: purB (EF384_07155, A0A3N4G7F1)
  N(6)-(1,2-dicarboxyethyl)-AMP = fumarate + AMP [RHEA:16853]
  (2S)-2-[5-amino-1-(5-phospho-beta-D-ribosyl)imidazole-4-carboxamido]succinate = 5-amino-1-(5-phospho-beta-D-ribosyl)imidazole-4-carboxamide + fumarate [RHEA:23920]

Not placed at a step:
Other members. Genes: EF384_02170 (A0A3N4GJU1)

Pathway: AMP biosynthesis via de novo pathway (purine metabolism) in Aerococcus agrisoli.
